Organism: Cettia cetti. Proteins placed by automatic annotation (unreviewed entries).

Sub-pathway: kynurenate from L-kynurenine
Step 1 of 2: kynurenine--oxoglutarate transaminase (EC 2.6.1.7); cysteine-S-conjugate beta-lyase (EC 4.4.1.13); kynurenine--glyoxylate transaminase (EC 2.6.1.63). Genes: Kyat3 (CETCET_R12671, A0A7L3Q004)
  L-kynurenine + 2-oxoglutarate = kynurenate + L-glutamate + H2O [RHEA:65560]
  an S-substituted L-cysteine + H2O = a thiol + pyruvate + NH4(+) [RHEA:18121]
  L-kynurenine + glyoxylate = kynurenate + glycine + H2O [RHEA:65896]
  3-hydroxy-L-kynurenine + glyoxylate = xanthurenate + glycine + H2O [RHEA:65900]

Pathway: L-kynurenine degradation (amino-acid degradation) in Cettia cetti.
